L-glutamine degradation I

Organism: Cannabis sativa Purple Kush
Source: Csativa_pkCyc enzyme list, placed on PMN pathways by enzyme name (computationally predicted pathway/genome database)

Steps:
1. L-glutamine + H2O => L-glutamate + ammonia + H+ (EC 3.5.1.38, 3.5.1.2; GLUTAMIN-RXN)
   enzyme: glutaminase, encoded by PK26932.1, PK18689.1, PK25270.1, PK04598.1, PK29268.1, PK05281.1, PK02436.1, PK13851.1, PK28723.1, PK04979.1, PK10620.1, PK01981.1, PK07159.1, PK05520.1, PK16119.1, PK27467.1, PK27823.1, PK12082.1, PK28457.1, PK06082.1, PK24569.1, PK21120.1, PK01105.1, PK00623.1, PK01642.1, PK07270.1, PK07368.1, PK14696.1, PK28966.1, PK27742.1, PK06555.1, PK27965.1, PK04860.1, PK25893.1, PK17815.1, PK06425.1, PK27012.1, PK16897.1

Genes (38): PK26932.1, PK18689.1, PK25270.1, PK04598.1, PK29268.1, PK05281.1, PK02436.1, PK13851.1, PK28723.1, PK04979.1, PK10620.1, PK01981.1, PK07159.1, PK05520.1, PK16119.1, PK27467.1, PK27823.1, PK12082.1, PK28457.1, PK06082.1, PK24569.1, PK21120.1, PK01105.1, PK00623.1, PK01642.1, PK07270.1, PK07368.1, PK14696.1, PK28966.1, PK27742.1, PK06555.1, PK27965.1, PK04860.1, PK25893.1, PK17815.1, PK06425.1, PK27012.1, PK16897.1

Identifier: GLUTAMINDEG-PWY
Pathway class: L-glutamine Degradation
Linked pathways: L-glutamate -> L-glutamate degradation II
Evidence in the reference record: experimental

Summary (from the reference record of this pathway):
General Background

L-glutamine is the amino group donor for many cellular biosynthetic reactions and serves as a storage reservoir of ammonia, playing an important role in nitrogen metabolism. In eukaryotes, L-glutamine is converted to L-glutamate by glutaminase, the enzyme responsible for L-glutamine catabolism. In plants, bacteria, and archaea, L-glutamine can also be converted to L-glutamate by the reversible glutamate synthase reaction, also known as GOGAT for glutamine: α-oxoglutarate aminotransferase (see pathway glutamine degradation II). [Voet04, Gottschalk86]

About This Pathway

Wild-type Escherichia coli K-12 grows only poorly on L-glutamine as the sole source of carbon, although mutants that gain the ability to utilize L-glutamine can be isolated easily [PMID 6115851]. In contrast, L-glutamine supports rapid growth as the sole source of nitrogen, although growth is biphasic with a transition in mid-log phase [PMID 12218022]. No mutants unable to utilize L-glutamine as the sole source of nitrogen have been identified.

Two enzymes able to degrade L-glutamine, glutaminase and glutaminase B, were purified from Escherichia coli B; no mutants were identified at the time, and thus the identity of the genes encoding them has not been established. Recently, two genes encoding glutaminases with properties resembling those of glutaminase A and B have been identified in Escherichia coli K-12 [PMID 18459799]. Reviewed in Reitzer, L., Catabolism of Amino Acids and Related Compounds, Module 3.4.7 [ECOSAL].
